One subsystem of EMBL GEMs Bifidobacterium biavatii DSM 23969, a genome-scale metabolic model of Bifidobacterium biavatii DSM 23969: 8 reactions and 8 genes.
The model file names no subsystems; reactions are grouped by the subsystem or pathway that their identifiers have in BiGG, VMH, KEGG or MetaCyc, so a group may be only a fragment of its pathway.

reaction | equation | compartment | EC | gene rule | PMID
Alanyl aminopeptidase (cys-gly) | Cys-Gly + H2O => L-Cysteine + Glycine | cytosol | 3.4.13.18 | WP_033493025.1 | -
Cysteine Desulfhydrase | L-Cysteine + H2O => Hydrogen sulfide + Ammonium + Pyruvate | cytosol | 4.4.1.8 | WP_033492463.1 | -
Cysteine synthase | O-Acetyl-L-serine + Hydrogen sulfide => Acetate + L-Cysteine + H+ | cytosol | 2.5.1.65 | WP_033491948.1 | -
3',5'-bisphosphate nucleotidase | H2O + Adenosine 3',5'-bisphosphate => AMP + Phosphate | cytosol | 3.1.3.7 | - | -
Sulfate adenyltransferase | ATP + GTP + H2O + Sulfate => Adenosine 5'-phosphosulfate + GDP + Phosphate + Diphosphate | cytosol | 2.7.7.4 | WP_033492906.1 | -
Adenylyl-sulfate kinase | Adenosine 5'-phosphosulfate + ATP => ADP + H+ + 3'-Phosphoadenylyl sulfate | cytosol | 2.7.1.25 | WP_081892178.1 | -
Serine O-acetyltransferase | Acetyl-CoA + L-Serine <=> O-Acetyl-L-serine + CoA | cytosol | 2.3.1.30 | WP_051923776.1 or WP_081892163.1 | -
O-acetyl-L-serine sulfhydrylase | O-Acetyl-L-serine + Thiosulfate => Acetate + S-Sulfo-L-cysteine | cytosol | 2.5.1.47 | WP_033494452.1 | -

Subsystem: Cysteine Metabolism